glucose-6-phosphate biosynthesis

Organism: Saccharomyces cerevisiae S288C
Source: YeastCyc 27.5
This pathway was predicted computationally in this organism.

Identifier: PWY3O-3827
Synonyms: glucose-6-P biosynthesis
Pathway class: Sugar Biosynthesis
Linked pathways: β-D-glucose 6-phosphate -> glycolysis
Evidence: computational

Reaction steps:
1. D-glucopyranose + ATP => D-glucopyranose 6-phosphate + ADP + H+ (EC 2.7.1.1, 2.7.1.2; GLUCOKIN-RXN)
   enzyme: glucokinase, encoded by HXK1 (YFR053C), HXK2 (YGL253W)
   enzyme: glucokinase, encoded by GLK1 (YCL040W); evidence: experimental, PMID 3072253

Genes (5): HXK1, HXK2, GLK1, NGK1, EMI2
